# DNA damage response > photoreactivation

Organism: Arabidopsis thaliana
Source: MapMan bin assignment (PLAZA 5.0)

DNA damage response > photoreactivation > 6-4-type photolyase (UVR3) (1):
- UVR3 (DNA photolyase family protein)

DNA damage response > photoreactivation > class II photolyase (PHR1) (1):
- PHR1

Identifier: 14.9
Parent bin: DNA damage response
Child terms with annotated genes: DNA damage response > photoreactivation > 6-4-type photolyase (UVR3) (1); DNA damage response > photoreactivation > class II photolyase (PHR1) (1)
